Organism: Roseovarius mucosus SMR3, genome GCF_002080415.1 (Alphaproteobacteria); 7 of 8 orthologous groups of one pathway present.

- Zwf, Glucose-6-phosphate dehydrogenase (COG0364; EC 1.1.1.49): ROSMUCSMR3_RS02865 (WP_081506384.1, 484 aa), ROSMUCSMR3_RS14005 (WP_081507689.1, 487 aa)
  D-glucose 6-phosphate + NADP(+) = 6-phospho-D-glucono-1,5-lactone + NADPH + H(+)
- Pgl, 6-phosphogluconolactonase (COG0363; EC 3.1.1.31): ROSMUCSMR3_RS02870 (WP_081506385.1, 223 aa)
  6-phospho-D-glucono-1,5-lactone + H2O = 6-phospho-D-gluconate + H(+)
- Gnd, 6-phosphogluconate dehydrogenase (COG0362; EC 1.1.1.44): ROSMUCSMR3_RS02535 (WP_081506344.1, 464 aa)
  6-phospho-D-gluconate + NADP(+) = D-ribulose 5-phosphate + CO2 + NADPH
- Rpe, Ribulose-5-phosphate 3-epimerase (COG0036; EC 5.1.3.1): ROSMUCSMR3_RS12445 (WP_008279475.1, 233 aa)
  D-ribulose 5-phosphate = D-xylulose 5-phosphate
- RpiA, Ribose 5-phosphate isomerase A (COG0120; EC 5.3.1.6): ROSMUCSMR3_RS06355 (WP_008279037.1, 262 aa)
  aldehydo-D-ribose 5-phosphate = D-ribulose 5-phosphate
- TktA, Transketolase (COG0021; EC 2.2.1.1): ROSMUCSMR3_RS03600 (WP_081506481.1, 671 aa)
  D-sedoheptulose 7-phosphate + D-glyceraldehyde 3-phosphate = aldehydo-D-ribose 5-phosphate + D-xylulose 5-phosphate
- TalB, Transaldolase (COG0176; EC 2.2.1.2): ROSMUCSMR3_RS18985 (WP_081508381.1, 217 aa)
  D-sedoheptulose 7-phosphate + D-glyceraldehyde 3-phosphate = D-erythrose 4-phosphate + beta-D-fructose 6-phosphate
Not found in this genome: RpiB (COG0698)

Pathway or system: Pentose phosphate pathway.
